One subsystem of phaeogem Hapterophycus canaliculatus MALE, a genome-scale metabolic model of Hapterophycus canaliculatus: 5 reactions and 42 genes.

1. glycogen phosphorylase
   a glycogen + phosphate → an α-limit dextrin + α-D-glucopyranose 1-phosphate  (cytosol)
   Genes: (H_canaliculatus_M_contigs28603_1_1) or (H_canaliculatus_M_contigs300_4_1) or (H_canaliculatus_M_contigs151_1_2) or (H_canaliculatus_M_contigs47277_1_1)

2. phosphoglucomutase
   α-D-glucopyranose 1-phosphate ⇌ D-glucopyranose 6-phosphate  (cytosol)
   Genes: (H_canaliculatus_M_contigs22908_1_1) or (H_canaliculatus_M_contigs32088_1_1 and H_canaliculatus_M_contigs57639_1_1 and H_canaliculatus_M_contigs40547_1_1 and H_canaliculatus_M_contigs14832_1_1) or (H_canaliculatus_M_contigs60027_2_1) or (H_canaliculatus_M_contigs11889_1_3 and H_canaliculatus_M_contigs4867_1_1 and H_canaliculatus_M_contigs6718_1_2) or (H_canaliculatus_M_contigs32088_1_1) or (H_canaliculatus_M_contigs11889_1_3 and H_canaliculatus_M_contigs6718_1_2) or (H_canaliculatus_M_contigs6718_1_2) or (H_canaliculatus_M_contigs25646_1_2) or (H_canaliculatus_M_contigs10701_1_2) or (H_canaliculatus_M_contigs11889_1_3) or (H_canaliculatus_M_contigs50115_1_1) or (H_canaliculatus_M_contigs32088_1_1 and H_canaliculatus_M_contigs14832_1_1) or (H_canaliculatus_M_contigs25420_1_1 and H_canaliculatus_M_contigs60027_2_1) or (H_canaliculatus_M_contigs22908_1_1 and H_canaliculatus_M_contigs44570_2_1 and H_canaliculatus_M_contigs9339_1_2) or (H_canaliculatus_M_contigs40547_1_1) or (H_canaliculatus_M_contigs3639_1_1) or (H_canaliculatus_M_contigs41505_1_1 and H_canaliculatus_M_contigs10701_1_2) or (H_canaliculatus_M_contigs14832_1_1) or (H_canaliculatus_M_contigs70353_1_1) or (H_canaliculatus_M_contigs4867_1_1) or (H_canaliculatus_M_contigs41505_1_1) or (H_canaliculatus_M_contigs57639_1_1)

3. Amylomaltase (maltotriose)
   maltotetraose + D-glucopyranose ⇌ maltotriose + maltose  (cytosol)
   Genes: (H_canaliculatus_M_contigs607_1_1) or (H_canaliculatus_M_contigs6901_1_1) or (H_canaliculatus_M_contigs607_1_1 and H_canaliculatus_M_contigs6901_1_1 and H_canaliculatus_M_contigs12751_1_1 and H_canaliculatus_M_contigs11060_1_1) or (H_canaliculatus_M_contigs607_1_1 and H_canaliculatus_M_contigs11060_1_1 and H_canaliculatus_M_contigs6901_1_1) or (H_canaliculatus_M_contigs16063_1_1)

4. Maltodextrin glucosidase (maltotriose)
   maltotriose + H2O → maltose + D-glucopyranose  (cytosol)
   Genes: (H_canaliculatus_M_contigs7552_1_1 and H_canaliculatus_M_contigs28929_1_1 and H_canaliculatus_M_contigs22125_2_1 and H_canaliculatus_M_contigs22125_3_1) or (H_canaliculatus_M_contigs30647_1_1) or (H_canaliculatus_M_contigs28435_1_1) or (H_canaliculatus_M_contigs39550_1_1) or (H_canaliculatus_M_contigs3581_1_1) or (H_canaliculatus_M_contigs55341_1_1) or (H_canaliculatus_M_contigs39550_1_1 and H_canaliculatus_M_contigs48876_1_2)

5. hexokinase
   D-glucopyranose + ATP → D-glucopyranose 6-phosphate + ADP + H+  (cytosol)
   Genes: (H_canaliculatus_M_contigs8531_1_1) or (H_canaliculatus_M_contigs18879_1_1) or (H_canaliculatus_M_contigs11882_1_1) or (H_canaliculatus_M_contigs61948_1_1) or (H_canaliculatus_M_contigs12048_1_1)

Genes: H_canaliculatus_M_contigs607_1_1, H_canaliculatus_M_contigs6901_1_1, H_canaliculatus_M_contigs12751_1_1, H_canaliculatus_M_contigs11060_1_1, H_canaliculatus_M_contigs16063_1_1, H_canaliculatus_M_contigs8531_1_1, H_canaliculatus_M_contigs18879_1_1, H_canaliculatus_M_contigs11882_1_1, H_canaliculatus_M_contigs61948_1_1, H_canaliculatus_M_contigs12048_1_1, H_canaliculatus_M_contigs28603_1_1, H_canaliculatus_M_contigs300_4_1, H_canaliculatus_M_contigs151_1_2, H_canaliculatus_M_contigs47277_1_1, H_canaliculatus_M_contigs22908_1_1, H_canaliculatus_M_contigs32088_1_1, H_canaliculatus_M_contigs57639_1_1, H_canaliculatus_M_contigs40547_1_1, H_canaliculatus_M_contigs14832_1_1, H_canaliculatus_M_contigs60027_2_1, H_canaliculatus_M_contigs11889_1_3, H_canaliculatus_M_contigs4867_1_1, H_canaliculatus_M_contigs6718_1_2, H_canaliculatus_M_contigs25646_1_2, H_canaliculatus_M_contigs10701_1_2, H_canaliculatus_M_contigs50115_1_1, H_canaliculatus_M_contigs25420_1_1, H_canaliculatus_M_contigs44570_2_1, H_canaliculatus_M_contigs9339_1_2, H_canaliculatus_M_contigs3639_1_1, H_canaliculatus_M_contigs41505_1_1, H_canaliculatus_M_contigs70353_1_1, H_canaliculatus_M_contigs7552_1_1, H_canaliculatus_M_contigs28929_1_1, H_canaliculatus_M_contigs22125_2_1, H_canaliculatus_M_contigs22125_3_1, H_canaliculatus_M_contigs30647_1_1, H_canaliculatus_M_contigs28435_1_1, H_canaliculatus_M_contigs39550_1_1, H_canaliculatus_M_contigs3581_1_1, H_canaliculatus_M_contigs55341_1_1, H_canaliculatus_M_contigs48876_1_2

Subsystem: glycogen degradation I